Hydrogen sulfide biosynthesis in Halovibrio variabilis

Class: Sulfur metabolism. Proteins placed by automatic annotation (unreviewed entries).

Sub-pathway: sulfite from sulfate
Step 1 of 3: sulfate adenylyltransferase (EC 2.7.7.4). Genes: cysN (HVA01_13060, A0A511UM68), cysD (HVA01_13070, A0A511UNP6)
  sulfate + ATP + H(+) = adenosine 5'-phosphosulfate + diphosphate [RHEA:18133]
